Organism: Helicobacter didelphidarum. Proteins placed by automatic annotation (unreviewed entries).

Sub-pathway: L-proline from L-glutamate 5-semialdehyde
Step 1 of 1: pyrroline-5-carboxylate reductase (EC 1.5.1.2). Genes: proC (CQA53_00275, A0A3D8IQN5)
  L-proline + NAD(+) = (S)-1-pyrroline-5-carboxylate + NADH + 2 H(+) [RHEA:14105]
  L-proline + NADP(+) = (S)-1-pyrroline-5-carboxylate + NADPH + 2 H(+) [RHEA:14109]

Pathway: L-proline biosynthesis (amino-acid biosynthesis) in Helicobacter didelphidarum.
